Cofactor and Prosthetic Group Biosynthesis in Streptomyces glaucescens GLA O
Subsystem of EMBL GEMs Streptomyces glaucescens GLA O, a genome-scale metabolic model of Streptomyces glaucescens GLA O. It holds 116 reactions and 115 genes.
The model file names no subsystems; reactions are grouped by the subsystem or pathway that their identifiers have in BiGG, VMH, KEGG or MetaCyc, so a group may be only a fragment of its pathway.

1. 5'-deoxyadenosine nuclosidase
   5'-Deoxyadenosine + H2O => 5'-deoxyribose + Adenine  (cytosol)

2. 4-amino-4-deoxychorismate synthase, EC 2.6.1.85
   Chorismate + L-Glutamine => 4-amino-4-deoxychorismate + L-Glutamate  (cytosol)
   Genes: WP_043499073.1 and WP_043502438.1

3. 4-aminobenzoate synthase, EC 4.1.3.38
   4-amino-4-deoxychorismate => 4-Aminobenzoate + H+ + Pyruvate  (cytosol)
   Genes: WP_043498477.1

4. Dihydropteroate synthase, EC 2.5.1.15
   4-Aminobenzoate + 6-hydroxymethyl-dihydropterin pyrophosphate => Dihydropteroate + Diphosphate  (cytosol)
   Genes: WP_043503885.1

5. Dihydrofolate synthase, EC 6.3.2.17
   ATP + Dihydropteroate + L-Glutamate => ADP + 7,8-Dihydrofolate + H+ + Phosphate  (cytosol)
   Genes: WP_043500854.1

6. Dihydrofolate reductase, EC 1.5.1.3
   7,8-Dihydrofolate + H+ + NADPH <=> NADP+ + 5,6,7,8-Tetrahydrofolate  (cytosol)

7. 1-deoxy-D-xylulose 5-phosphate synthase, EC 2.2.1.7
   Glyceraldehyde 3-phosphate + H+ + Pyruvate => CO2 + 1-deoxy-D-xylulose 5-phosphate  (cytosol)
   Genes: WP_043504790.1

8. 1-deoxy-D-xylulose reductoisomerase, EC 1.1.1.267
   1-deoxy-D-xylulose 5-phosphate + H+ + NADPH => 2-C-methyl-D-erythritol 4-phosphate + NADP+  (cytosol)
   Genes: WP_043504509.1

9. 2-C-methyl-D-erythritol 4-phosphate cytidylyltransferase, EC 2.7.7.60
   2-C-methyl-D-erythritol 4-phosphate + CTP + H+ => 4-(cytidine 5'-diphospho)-2-C-methyl-D-erythritol + Diphosphate  (cytosol)
   Genes: WP_043502009.1

10. 4-(cytidine 5'-diphospho)-2-C-methyl-D-erythritol kinase, EC 2.7.1.148
   4-(cytidine 5'-diphospho)-2-C-methyl-D-erythritol + ATP => 2-phospho-4-(cytidine 5'-diphospho)-2-C-methyl-D-erythritol + ADP + H+  (cytosol)
   Genes: WP_043501608.1

11. 2-C-methyl-D-erythritol 2,4-cyclodiphosphate synthase, EC 4.6.1.12
   2-phospho-4-(cytidine 5'-diphospho)-2-C-methyl-D-erythritol => 2-C-methyl-D-erythritol 2,4-cyclodiphosphate + CMP  (cytosol)
   Genes: WP_043502007.1

12. 2C-methyl-D-erythritol 2,4 cyclodiphosphate dehydratase
   2-C-methyl-D-erythritol 2,4-cyclodiphosphate + NADH => 1-hydroxy-2-methyl-2-(E)-butenyl 4-diphosphate + H2O + NAD+  (cytosol)
   Genes: WP_043504511.1

13. 1-hydroxy-2-methyl-2-(E)-butenyl 4-diphosphate reductase (dmpp), EC 1.17.1.2
   H+ + 1-hydroxy-2-methyl-2-(E)-butenyl 4-diphosphate + NADH => Dimethylallyl diphosphate + H2O + NAD+  (cytosol)
   Genes: WP_043499930.1 or WP_099052844.1

14. Dimethylallyltranstransferase, EC 2.5.1.1
   Dimethylallyl diphosphate + Isopentenyl diphosphate => Geranyl diphosphate + Diphosphate  (cytosol)
   Genes: WP_043503216.1 or WP_099052867.1

15. Geranyltranstransferase, EC 2.5.1.10
   Geranyl diphosphate + Isopentenyl diphosphate => Farnesyl diphosphate + Diphosphate  (cytosol)
   Genes: WP_043503216.1 or WP_043503765.1 or WP_043505292.1

16. Heme O synthase, EC 2.5.1.-
   Farnesyl diphosphate + H2O + Protoheme => Heme O + Diphosphate  (cytosol)

17. Octaprenyl pyrophosphate synthase, EC 2.5.1.90
   Farnesyl diphosphate + 5 Isopentenyl diphosphate => All-trans-Octaprenyl diphosphate + 5 Diphosphate  (cytosol)
   Genes: WP_043503216.1

18. 1,4-dihydroxy-2-naphthoate octaprenyltransferase, EC 2.5.1.74
   1,4-Dihydroxy-2-naphthoate + H+ + All-trans-Octaprenyl diphosphate => 2-Demethylmenaquinol 8 + CO2 + Diphosphate  (cytosol)
   Genes: WP_043503137.1 and WP_078957786.1

19. S-adenosylmethione:2-demthylmenaquinole methyltransferase (menaquinone 8), EC 2.1.1.163
   2-Demethylmenaquinol 8 + S-Adenosyl-L-methionine => S-Adenosyl-L-homocysteine + H+ + Menaquinol 8  (cytosol)
   Genes: WP_043497659.1 or WP_043505945.1

20. Undecaprenyl diphosphate synthase, EC 2.5.1, 2.5.1.31, 2.5.1.
   Farnesyl diphosphate + 8 Isopentenyl diphosphate => 8 Diphosphate + Undecaprenyl diphosphate  (cytosol)
   Genes: WP_078957524.1

21. Isopentenyl-diphosphate D-isomerase, EC 5.3.3.2
   Isopentenyl diphosphate <=> Dimethylallyl diphosphate  (cytosol)
   Genes: WP_043499383.1 or WP_043505280.1

22. 1-hydroxy-2-methyl-2-(E)-butenyl 4-diphosphate reductase (ipdp), EC 1.17.1.2
   H+ + 1-hydroxy-2-methyl-2-(E)-butenyl 4-diphosphate + NADH => H2O + Isopentenyl diphosphate + NAD+  (cytosol)
   Genes: WP_043499930.1 or WP_099052844.1

23. Pyridoxine 5'-phosphate synthase
   1-deoxy-D-xylulose 5-phosphate + NAD+ + O-Phospho-4-hydroxy-L-threonine => CO2 + H+ + 2 H2O + NADH + Pyridoxine 5'-phosphate + Phosphate  (cytosol)

24. Pyridoxine 5'-phosphate oxidase, EC 1.4.3.5
   O2 + Pyridoxine 5'-phosphate => Hydrogen peroxide + Pyridoxal 5'-phosphate  (cytosol)
   Genes: WP_043501808.1 or WP_078958050.1

25. D-alanine transaminase
   D-Alanine + Pyridoxal 5'-phosphate => Pyridoxamine 5'-phosphate + Pyruvate  (cytosol)
   Genes: WP_043502948.1 or WP_043506857.1 or (WP_043502948.1 and WP_043506857.1)

26. Hypothetical enyme, EC 3.1.3.74
   H2O + Pyridoxamine 5'-phosphate => Phosphate + Pyridoxamine  (cytosol)
   Genes: WP_043501153.1

27. Pyridoxamine 5'-phosphate oxidase, EC 1.4.3.5
   H2O + O2 + Pyridoxamine 5'-phosphate => Hydrogen peroxide + Ammonium + Pyridoxal 5'-phosphate  (cytosol)
   Genes: WP_078958050.1

28. Alanine transaminase
   L-Alanine + Pyridoxal 5'-phosphate => Pyridoxamine 5'-phosphate + Pyruvate  (cytosol)
   Genes: WP_043502948.1 or WP_043506857.1 or (WP_043502948.1 and WP_043506857.1)

29. Pyridoxal 5-phosphate phosphatase, EC 3.1.3.74
   H2O + Pyridoxal 5'-phosphate => Phosphate + Pyridoxal  (cytosol)
   Genes: WP_043501153.1 or WP_043502249.1 or WP_043503211.1 or WP_052413778.1 or WP_078957534.1

30. Pyridoxal kinase, EC 2.7.1.35
   ATP + Pyridoxal => ADP + H+ + Pyridoxal 5'-phosphate  (cytosol)

31. Pyridoxine 5-phosphate phosphatase, EC 3.1.3.74
   H2O + Pyridoxine 5'-phosphate => Phosphate + Pyridoxine  (cytosol)
   Genes: WP_043501153.1 or WP_043502249.1 or WP_078957534.1

32. Pyridoxine kinase, EC 2.7.1.35
   ATP + Pyridoxine => ADP + H+ + Pyridoxine 5'-phosphate  (cytosol)

33. Thiazole phosphate synthesis
   ATP + L-Cysteine + 1-deoxy-D-xylulose 5-phosphate + L-Tyrosine => 4-Methyl-5-(2-phosphoethyl)-thiazole + L-Alanine + AMP + CO2 + H+ + H2O + Diphosphate + 4-Hydroxy-benzyl alcohol  (cytosol)
   Genes: WP_043500105.1 or WP_052413686.1

34. Thiamine-phosphate diphosphorylase, EC 2.5.1.3
   2-Methyl-4-amino-5-hydroxymethylpyrimidine diphosphate + 4-Methyl-5-(2-phosphoethyl)-thiazole + H+ => Diphosphate + Thiamin monophosphate  (cytosol)
   Genes: WP_043500096.1 or WP_043504364.1

35. Thiamine-phosphate kinase, EC 2.7.4.16
   ATP + Thiamin monophosphate => ADP + Thiamine diphosphate  (cytosol)
   Genes: WP_043504362.1

36. Acidphosphatase, EC 3.1.3.2
   2 H2O + Thiamine diphosphate => H+ + 2 Phosphate + Thiamin  (cytosol)
   Genes: WP_043501353.1

37. Thiamine kinase, EC 2.7.1.89
   ATP + Thiamin => ADP + H+ + Thiamin monophosphate  (cytosol)

38. Gamma-glutamylcysteine synthetase, EC 6.3.2.2
   ATP + L-Cysteine + L-Glutamate => ADP + Gamma-L-Glutamyl-L-cysteine + H+ + Phosphate  (cytosol)
   Genes: WP_052413946.1

39. Glutathione synthetase, EC 6.3.2.3
   ATP + Gamma-L-Glutamyl-L-cysteine + Glycine => ADP + Reduced glutathione + H+ + Phosphate  (cytosol)

40. Glutathione oxidoreductase, EC 1.8.1.7
   Oxidized glutathione + H+ + NADPH <=> 2 Reduced glutathione + NADP+  (cytosol)
   Genes: WP_043506559.1

41. Glutamyl-tRNA synthetase, EC 6.1.1.24
   ATP + L-Glutamate + TRNA (Glu) => AMP + L-Glutamyl-tRNA(Glu) + Diphosphate  (cytosol)

42. Glutamyl-tRNA reductase, EC 1.2.1.70
   L-Glutamyl-tRNA(Glu) + H+ + NADPH => L-Glutamate 1-semialdehyde + NADP+ + TRNA (Glu)  (cytosol)
   Genes: WP_043503042.1

43. Glutamate-1-semialdehyde aminotransferase, EC 5.4.3.8
   L-Glutamate 1-semialdehyde <=> 5-Amino-4-oxopentanoate  (cytosol)
   Genes: WP_043506810.1

44. Porphobilinogen synthase, EC 4.2.1.24
   2 5-Amino-4-oxopentanoate => H+ + 2 H2O + Porphobilinogen  (cytosol)
   Genes: WP_043503056.1

45. Hydroxymethylbilane synthase, EC 4.3.1.8
   H2O + 4 Porphobilinogen => Hydroxymethylbilane + 4 Ammonium  (cytosol)
   Genes: WP_043497930.1 or WP_043503044.1

46. Uroporphyrinogen-III synthase, EC 4.2.1.75
   Hydroxymethylbilane => H2O + Uroporphyrinogen III  (cytosol)
   Genes: WP_043501299.1 or WP_043503046.1

47. Uroporphyrinogen methyltransferase, EC 2.1.1.107
   2 S-Adenosyl-L-methionine + Uroporphyrinogen III => 2 S-Adenosyl-L-homocysteine + Dihydrosirohydrochlorin + H+  (cytosol)
   Genes: WP_043499084.1

48. Sirohydrochlorin dehydrogenase (NAD), EC 1.3.1.76
   Dihydrosirohydrochlorin + NAD+ => H+ + NADH + Sirohydrochlorin  (cytosol)
   Genes: WP_043499084.1

49. Sirohydrochlorin ferrochelatase, EC 4.99.1.4
   Fe2+ + Sirohydrochlorin => 3 H+ + Siroheme  (cytosol)
   Genes: WP_043499084.1

50. SHCHD3
   Dihydrosirohydrochlorin + NAD+ => H+ + NADH + Sirohydrochlorin 2  (cytosol)
   Genes: WP_043499084.1

51. Uroporphyrinogen decarboxylase (uroporphyrinogen III), EC 4.1.1.37
   4 H+ + Uroporphyrinogen III => 4 CO2 + Coproporphyrinogen III  (cytosol)
   Genes: WP_043504805.1

52. Coproporphyrinogen oxidase (O2 required), EC 1.3.3.3
   Coproporphyrinogen III + 2 H+ + O2 => 2 CO2 + 2 H2O + Protoporphyrinogen IX  (cytosol)
   Genes: WP_043500783.1

53. Protoporphyrinogen oxidase (aerobic), EC 1.3.3.4
   1.5 O2 + Protoporphyrinogen IX => 3 H2O + Protoporphyrin  (cytosol)
   Genes: WP_043498164.1 or WP_043504812.1

54. Ferrochelatase, EC 4.99.1.1
   Fe2+ + Protoporphyrin => 2 H+ + Protoheme  (cytosol)
   Genes: WP_043504700.1

55. O-Phospho-4-hydroxy-L-threonine:2-oxoglutarate aminotransferase, EC 2.6.1.52
   L-Glutamate + 2-Oxo-3-hydroxy-4-phosphobutanoate <=> 2-Oxoglutarate + O-Phospho-4-hydroxy-L-threonine  (cytosol)
   Genes: WP_043501862.1

56. 4-Hydroxy-L-threonine synthase, EC 4.2.3.1
   H2O + O-Phospho-4-hydroxy-L-threonine => 4-Hydroxy-L-threonine + Phosphate  (cytosol)
   Genes: WP_043504123.1

57. 4-Hydroxy-L-threonine kinase, EC 2.7.1
   4-Hydroxy-L-threonine + ATP => ADP + H+ + O-Phospho-4-hydroxy-L-threonine  (cytosol)

58. S-adenosylmethione:2-demethylmenaquinone methyltransferase
   2-Demethylmenaquinone 8 + S-Adenosyl-L-methionine => S-Adenosyl-L-homocysteine + H+ + Menaquinone 8  (cytosol)
   Genes: WP_043505945.1

59. L-aspartate oxidase
   L-Aspartate + Menaquinone 8 => H+ + Iminoaspartate + Menaquinol 8  (cytosol)
   Genes: WP_099052897.1

60. Quinolinate synthase, EC 2.5.1.72
   Dihydroxyacetone phosphate + Iminoaspartate => 2 H2O + Phosphate + Quinolinate  (cytosol)
   Genes: WP_043500190.1

61. Nicotinate-nucleotide diphosphorylase (carboxylating), EC 2.4.2.19
   2 H+ + 5-Phospho-alpha-D-ribose 1-diphosphate + Quinolinate => CO2 + Nicotinate D-ribonucleotide + Diphosphate  (cytosol)
   Genes: WP_043502954.1

62. 4-amino-2-methyl-5-phosphomethylpyrimidine synthetase
   5-amino-1-(5-phospho-D-ribosyl)imidazole + H2O => 4-Amino-2-methyl-5-phosphomethylpyrimidine + 2 Formate + 4 H+  (cytosol)
   Genes: WP_043502311.1

63. Phosphomethylpyrimidine kinase, EC 2.7.4.7
   4-Amino-2-methyl-5-phosphomethylpyrimidine + ATP => 2-Methyl-4-amino-5-hydroxymethylpyrimidine diphosphate + ADP  (cytosol)
   Genes: WP_043504364.1

64. 2-Methyl-4-amino-5-hydroxymethylpyrimidine diphosphatase
   2-Methyl-4-amino-5-hydroxymethylpyrimidine diphosphate + H2O => 4-Amino-2-methyl-5-phosphomethylpyrimidine + H+ + Phosphate  (cytosol)
   Genes: WP_043502249.1 or WP_078957534.1

65. 4-amino-2-methyl-5-phosphomethylpyrimidine synthetase
   5-amino-1-(5-phospho-D-ribosyl)imidazole + H2O + NAD+ => 4-Amino-2-methyl-5-phosphomethylpyrimidine + 2 Formate + 3 H+ + NADH  (cytosol)
   Genes: WP_043502311.1

66. 5-amino-6-(5-phosphoribosylamino)uracil reductase, EC 1.1.1.193
   5-Amino-6-(5'-phosphoribosylamino)uracil + H+ + NADPH => 5-Amino-6-(5'-phosphoribitylamino)uracil + NADP+  (cytosol)
   Genes: WP_043504835.1

67. Pyrimidine phosphatase, EC 3.1.3.-
   5-Amino-6-(5'-phosphoribitylamino)uracil + H2O => 4-(1-D-Ribitylamino)-5-aminouracil + Phosphate  (cytosol)

68. Riboflavin synthase, EC 2.5.1.78
   4-(1-D-Ribitylamino)-5-aminouracil + 3,4-dihydroxy-2-butanone 4-phosphate => 6,7-Dimethyl-8-(1-D-ribityl)lumazine + 2 H2O + Phosphate  (cytosol)
   Genes: WP_043498911.1 and WP_043498915.1

69. Riboflavin synthase, EC 2.5.1.9
   2 6,7-Dimethyl-8-(1-D-ribityl)lumazine => 4-(1-D-Ribitylamino)-5-aminouracil + Riboflavin  (cytosol)
   Genes: WP_043498911.1 and WP_043498915.1

70. Riboflavin kinase, EC 2.7.1.26
   ATP + Riboflavin => ADP + FMN + H+  (cytosol)
   Genes: WP_043499244.1 or WP_043504532.1

71. FMN adenylyltransferase, EC 2.7.7.2
   ATP + FMN + H+ => FAD + Diphosphate  (cytosol)
   Genes: WP_043504532.1

72. FMN reductase, EC 1.5.1.42
   FMN + H+ + NADH => Reduced FMN + NAD+  (cytosol)
   Genes: WP_043498118.1 or WP_043498161.1 or WP_043500682.1 or WP_043505533.1

73. FMN reductase, EC 1.5.1.39
   FMN + H+ + NADPH => Reduced FMN + NADP+  (cytosol)
   Genes: WP_043498118.1 or WP_043500682.1 or WP_043505533.1

74. Aspartate 1-decarboxylase, EC 4.1.1.15
   L-Aspartate + H+ => Beta-Alanine + CO2  (cytosol)
   Genes: WP_043501075.1 or WP_043505440.1

75. Pantothenate synthase, EC 6.3.2.1
   Beta-Alanine + ATP + (R)-Pantoate => AMP + H+ + (R)-Pantothenate + Diphosphate  (cytosol)
   Genes: WP_078957773.1

76. Pantothenate kinase, EC 2.7.1.33
   ATP + (R)-Pantothenate => D-4'-Phosphopantothenate + ADP + H+  (cytosol)
   Genes: WP_043502956.1 or WP_043503356.1

77. Phosphopantothenate-cysteine ligase, EC 6.3.2.5
   D-4'-Phosphopantothenate + CTP + L-Cysteine => N-((R)-4-Phosphopantothenoyl)-L-cysteine + CMP + H+ + Diphosphate  (cytosol)
   Genes: WP_043498954.1 or WP_043503109.1

78. Phosphopantothenoylcysteine decarboxylase, EC 4.1.1.36
   N-((R)-4-Phosphopantothenoyl)-L-cysteine + H+ => CO2 + Pantetheine 4'-phosphate  (cytosol)
   Genes: WP_043498954.1 or WP_043503109.1

79. Pantetheine-phosphate adenylyltransferase, EC 2.7.7.3
   ATP + H+ + Pantetheine 4'-phosphate => Dephospho-CoA + Diphosphate  (cytosol)
   Genes: WP_078957860.1

80. Dephospho-CoA kinase, EC 2.7.1.24
   ATP + Dephospho-CoA => ADP + CoA + H+  (cytosol)
   Genes: WP_043499927.1

81. L-aspartate oxidase
   L-Aspartate + Ubiquinone-8 => H+ + Iminoaspartate + Ubiquinol-8  (cytosol)
   Genes: WP_099052897.1

82. L-aspartate oxidase, EC 1.5.99
   L-Aspartate + Fumarate => H+ + Iminoaspartate + Succinate  (cytosol)
   Genes: WP_043502952.1 or WP_099052897.1

83. L-aspartate oxidase, EC 1.4.3.16
   L-Aspartate + O2 => H+ + Hydrogen peroxide + Iminoaspartate  (cytosol)
   Genes: WP_099052897.1

84. Biotin synthase, EC 2.8.1.6
   Dethiobiotin + 2 Sulfur <=> Biotin + Hydrogen sulfide  (cytosol)
   Genes: WP_043498679.1

85. Cobinamide adenyltransferase, EC 2.5.1.17
   ATP + Cobinamide + H+ <=> Adenosyl cobinamide + Inorganic triphosphate  (cytosol)
   Genes: WP_043499661.1

86. Cob(I)alamin adenosyltransferase, EC 2.5.1.17
   ATP + Cob(I)alamin + H+ <=> Adenosylcobalamin + Inorganic triphosphate  (cytosol)
   Genes: WP_043499661.1

87. Cobinamide adenyltransferase
   ATP + Cobinamide + H2O => Adenosyl cobinamide + Phosphate + Diphosphate  (cytosol)

88. Cob(I)alamin adenosyltransferase, EC 2.5.1.17
   ATP + Cob(I)alamin + H2O => Adenosylcobalamin + Phosphate + Diphosphate  (cytosol)

89. 3,4-Dihydroxy-2-butanone-4-phosphate synthase, EC 4.1.99.12
   D-Ribulose 5-phosphate => 3,4-dihydroxy-2-butanone 4-phosphate + Formate + H+  (cytosol)
   Genes: WP_043505219.1

90. Erythrose 4-phosphate dehydrogenase, EC 1.2.1.72
   D-Erythrose 4-phosphate + H2O + NAD+ <=> 4-Phospho-D-erythronate + 2 H+ + NADH  (cytosol)
   Genes: WP_043499841.1

91. Erythronate 4-phosphate (4per) dehydrogenase, EC 1.1.1.290
   4-Phospho-D-erythronate + NAD+ <=> H+ + NADH + 2-Oxo-3-hydroxy-4-phosphobutanoate  (cytosol)
   Genes: WP_043504307.1

92. GDP diphosphokinase, EC 2.7.6.5
   ATP + GDP => AMP + H+ + Guanosine 3',5'-bis(diphosphate)  (cytosol)
   Genes: WP_043506521.1

93. Guanosine-3',5'-bis(diphosphate) 3'-diphosphatase, EC 3.1.7.2
   H2O + Guanosine 3',5'-bis(diphosphate) => GDP + Diphosphate  (cytosol)
   Genes: WP_043501513.1 or WP_043506521.1

94. Glutathione hydralase (periplasmic), EC 3.4.19, 3.4.19.13
   Reduced glutathione + H2O => Cys-Gly + L-Glutamate  (periplasm)
   Genes: WP_043505058.1

95. GTP cyclohydrolase I, EC 3.5.4.16
   GTP + H2O => 2-Amino-4-hydroxy-6-(erythro-1,2,3-trihydroxypropyl)dihydropteridine triphosphate + Formate + H+  (cytosol)
   Genes: WP_043502913.1 or WP_078957968.1

96. Dihydroneopterin triphosphate pyrophosphatase, EC 3.6.1.67
   2-Amino-4-hydroxy-6-(erythro-1,2,3-trihydroxypropyl)dihydropteridine triphosphate + H2O => Dihydroneopterin monophosphate + H+ + Diphosphate  (cytosol)
   Genes: WP_043497889.1 or WP_043498306.1 or WP_043503821.1 or WP_099052836.1

97. Dihydroneopterin monophosphate dephosphorylase, EC 3.6.1.-
   Dihydroneopterin monophosphate + H2O => Dihydroneopterin + Phosphate  (cytosol)
   Genes: WP_043502814.1 or WP_043505756.1 or WP_099052836.1

98. Dihydroneopterin aldolase reversible, EC 4.1.2.25
   Dihydroneopterin <=> 6-hydroxymethyl dihydropterin + Glycolaldehyde  (cytosol)
   Genes: WP_043502922.1

99. 6-hydroxymethyl-dihydropterin pyrophosphokinase, EC 2.7.6.3
   6-hydroxymethyl dihydropterin + ATP => 6-hydroxymethyl-dihydropterin pyrophosphate + AMP + H+  (cytosol)
   Genes: WP_043502919.1

100. GTP diphosphokinase, EC 2.7.6.5
   ATP + GTP => AMP + Guanosine 3'-diphosphate 5'-triphosphate + H+  (cytosol)
   Genes: WP_043499008.1

101. Guanosine 3'-diphosphate 5'-triphosphate 3'-diphosphatase, EC 3.1.7.2
   Guanosine 3'-diphosphate 5'-triphosphate + H2O => GTP + Diphosphate  (cytosol)
   Genes: WP_043501513.1 or WP_043506521.1

102. Hydroxymethylpyrimidine kinase (ATP), EC 2.7.1.49
   4-Amino-5-hydroxymethyl-2-methylpyrimidine + ATP => 4-Amino-2-methyl-5-phosphomethylpyrimidine + ADP + H+  (cytosol)
   Genes: WP_043504364.1

103. Isochorismate synthase, EC 5.4.4.2
   Chorismate <=> Isochorismate  (cytosol)

104. Isochorismatase, EC 3.3.2.1
   H2O + Isochorismate => 2,3-Dihydro-2,3-dihydroxybenzoate + Pyruvate  (cytosol)
   Genes: WP_043502463.1

105. 2,3-dihydro-2,3-dihydroxybenzoate dehydrogenase, EC 1.3.1.28
   2,3-Dihydro-2,3-dihydroxybenzoate + NAD+ <=> 2,3-Dihydroxybenzoate + H+ + NADH  (cytosol)
   Genes: WP_043498339.1 or WP_043502241.1 or WP_043502461.1

106. 2,3-dihydroxybenzoate adenylate synthase, EC 2.7.7.58
   2,3-Dihydroxybenzoate + ATP + H+ => (2,3-Dihydroxybenzoyl)adenylate + Diphosphate  (cytosol)
   Genes: WP_043498573.1

107. Enterochelin synthase
   3 (2,3-Dihydroxybenzoyl)adenylate + 3 L-seryl-AMP => 6 AMP + Enterochelin + 9 H+  (cytosol)
   Genes: WP_043501119.1

108. 3-methyl-2-oxobutanoate hydroxymethyltransferase, EC 2.1.2.11
   3-Methyl-2-oxobutanoate + H2O + 5,10-Methylenetetrahydrofolate => 2-Dehydropantoate + 5,6,7,8-Tetrahydrofolate  (cytosol)
   Genes: WP_043500338.1

109. 2-dehydropantoate 2-reductase, EC 1.1.1.169
   2-Dehydropantoate + H+ + NADPH => NADP+ + (R)-Pantoate  (cytosol)
   Genes: WP_043504311.1 or WP_099052795.1

110. NAD diphosphatase, EC 3.6.1.9
   H2O + NAD+ => AMP + 2 H+ + NMN  (cytosol)
   Genes: WP_043503945.1 or WP_043504290.1

111. NMN nucleosidase, EC 3.2.2.14
   H2O + NMN => H+ + Nicotinamide + Alpha-D-Ribose 5-phosphate  (cytosol)

112. Nicotinamidase, EC 3.5.1.19
   H2O + Nicotinamide => Nicotinate + Ammonium  (cytosol)
   Genes: WP_043501236.1

113. NAD kinase, EC 2.7.1.23
   ATP + NAD+ => ADP + H+ + NADP+  (cytosol)
   Genes: WP_043499546.1

114. NAD synthase (nh3), EC 6.3.1.5
   ATP + Deamino-NAD+ + Ammonium => AMP + H+ + NAD+ + Diphosphate  (cytosol)
   Genes: WP_043500326.1 or WP_043501309.1

115. Ribosylnicotinamide kinase, EC 2.7.1.22
   ATP + N Ribosylnicotinamide C11H15N2O5 => ADP + H+ + NMN  (cytosol)
   Genes: WP_078957595.1

116. (L-seryl)adenylate synthase
   ATP + H+ + L-Serine <=> Diphosphate + L-seryl-AMP  (cytosol)
   Genes: WP_078957587.1

Genes: WP_043502249.1, WP_078957534.1, WP_043504123.1, WP_043498477.1, WP_043499073.1, WP_043502438.1, WP_043502948.1, WP_043506857.1, WP_043497659.1, WP_043505945.1, WP_043502311.1, WP_043504835.1, WP_043501075.1, WP_043505440.1, WP_099052897.1, WP_043502952.1, WP_043498679.1, WP_043499661.1, WP_043501608.1, WP_043500783.1, WP_043505219.1, WP_043498339.1, WP_043502241.1, WP_043502461.1, WP_043498573.1, WP_043500854.1, WP_043503137.1, WP_078957786.1, WP_043502922.1, WP_043503885.1, WP_043503216.1, WP_099052867.1, WP_043499930.1, WP_099052844.1, WP_043502814.1, WP_043505756.1, WP_099052836.1, WP_043497889.1, WP_043498306.1, WP_043503821.1, WP_043499927.1, WP_043504311.1, WP_099052795.1, WP_043504509.1, WP_043504790.1, WP_043499841.1, WP_043501119.1, WP_043504700.1, WP_043504532.1, WP_043498118.1, WP_043498161.1, WP_043500682.1, WP_043505533.1, WP_043506810.1, WP_043506521.1, WP_043501513.1, WP_052413946.1, WP_043503042.1, WP_043503765.1, WP_043505292.1, WP_043506559.1, WP_043505058.1, WP_043502913.1, WP_078957968.1, WP_043499008.1, WP_043497930.1, WP_043503044.1, WP_043504364.1, WP_043502919.1, WP_043501153.1, WP_043502463.1, WP_043499383.1, WP_043505280.1, WP_043504511.1, WP_043502007.1, WP_043502009.1, WP_043500338.1, WP_043503945.1, WP_043504290.1, WP_043499546.1, WP_043500326.1, WP_043501309.1, WP_043501236.1, WP_043502954.1, WP_043501862.1, WP_078957773.1, WP_043501808.1, WP_078958050.1, WP_043504307.1, WP_043502956.1, WP_043503356.1, WP_043503056.1, WP_043498954.1, WP_043503109.1, WP_043498164.1, WP_043504812.1, WP_078957860.1, WP_043503211.1, WP_052413778.1, WP_043500190.1, WP_043499244.1, WP_043498911.1, WP_043498915.1, WP_078957595.1, WP_078957587.1, WP_043499084.1, WP_043501353.1, WP_043500105.1, WP_052413686.1, WP_043504362.1, WP_043500096.1, WP_078957524.1, WP_043501299.1, WP_043503046.1, WP_043504805.1